# Phospholipase D signaling pathway - Papio anubis (olive baboon)
KEGG pathway panu04072
Organism: Papio anubis (olive baboon) (Eukaryotes > Animals > Mammals > Primates)
Projected from a reference pathway through KEGG orthologs, so not all of it need apply to this organism.
Class: Environmental Information Processing > Signal transduction

[Interactions and regulation (reference wiring, genes placed by orthology)]
  EGF activates EGFR group (EGFR, PDGFRA, PDGFRB, KIT, INSR).
  EGFR group activates GRB2, SHC1 group (SHC1, SHC3, 101006054 [SHC2], 101014651 [SHC4], 116272720 [SHC4], 116272724 [SHC4], 116272729 [SHC4], 116272733 [SHC4], 116272789 [SHC4]), GAB1/GAB2, PTPN11 and PIK3CD group (PIK3CD, PIK3CA, PIK3CB, PIK3R1, PIK3R3, PIK3R2).
  SHC1 group activates SOS2/SOS1.
  SOS2/SOS1 activates HRAS group (HRAS, KRAS, NRAS, MRAS, RRAS, RRAS2).
  HRAS group activates RALGDS/100997587 [RALGDS].
  RALGDS/100997587 [RALGDS] activates RALA/RALB.
  RALA/RALB activates PLD2/PLD1.
  PLD2/PLD1 activates Phosphatidate.
  Phosphatidate activates MTOR, SPHK2/SPHK1, RAF1 and PIP5K1A/PIP5K1B/101026303 [PIP5K].
  RAF1 activates MAP2K1/MAP2K2 by phosphorylation.
  MAP2K1/MAP2K2 activates MAPK3/MAPK1 by phosphorylation.
  SPHK2/SPHK1 activates Sphingosine 1-phosphate.
  PIP5K1A/PIP5K1B/101026303 [PIP5K] activates 1-Phosphatidyl-D-myo-inositol 4,5-bisphosphate.
  1-Phosphatidyl-D-myo-inositol 4,5-bisphosphate activates PLD2/PLD1.
  GRB2 activates SOS2/SOS1.
  PTPN11 activates SOS2/SOS1.
  GAB1/GAB2 activates SOS2/SOS1.
  PIK3CD group activates Phosphatidylinositol-3,4,5-trisphosphate.
  Phosphatidylinositol-3,4,5-trisphosphate activates AKT2/AKT3/AKT1, ARF1/ARF6/103878897 [ARF1_2] and RHOA.
  AKT2/AKT3/AKT1 inhibits TSC1/TSC2 by phosphorylation.
  TSC1/TSC2 inhibits RHEB.
  RHEB activates MTOR.
  RHOA activates PLD2/PLD1.
  ARF1/ARF6/103878897 [ARF1_2] activates PLD2/PLD1.
  PDGFA group (PDGFA, PDGFB, PDGFD, PDGFC) activates EGFR group.
  KITLG activates EGFR group.
  INS activates EGFR group.
  PLCG1/PLCG2 activates D-myo-Inositol 1,4,5-trisphosphate and Diacylglycerol.
  Diacylglycerol activates PRKCA.
  PRKCA activates PLD2/PLD1.
  F2 activates AGTR1 group (AGTR1, F2R, GRM1, GRM2, GRM3, GRM4, GRM5, GRM6, GRM7, GRM8, AVPR1A, AVPR1B, AVPR2, LPAR1, LPAR2, LPAR3, LPAR4, LPAR5, LPAR6, PTGFR, CXCR1, CXCR2, 103876540 [CXCR2]).
  AGTR1 group indirectly activates PLCB1 group (PLCB1, PLCB4, PLCB2, PLCB3).
  AGTR1 group activates GNA12, GNA13 and 101006785 [GNAS]/103887915 [GNAS].
  GNA12 activates PTK2B.
  PTK2B activates RHOA.
  PLCB1 group activates Diacylglycerol.
  101006785 [GNAS]/103887915 [GNAS] activates ADCY1 group (ADCY1, ADCY2, ADCY3, ADCY4, ADCY5, ADCY6, ADCY7, ADCY8, ADCY9).
  ADCY1 group activates 3',5'-Cyclic AMP.
  3',5'-Cyclic AMP activates RAPGEF3 group (RAPGEF3, RAPGEF4, 101025773 [RAPGEF3], 116273061 [RAPGEF3]).
  RAPGEF3 group activates RRAS/RRAS2.
  RRAS/RRAS2 activates PLD2/PLD1.
  GNA13 activates PIK3CG/PIK3R6/PIK3R5.
  PIK3CG/PIK3R6/PIK3R5 activates Phosphatidylinositol-3,4,5-trisphosphate.
  Phosphatidylinositol-3,4,5-trisphosphate activates CYTH3 group (CYTH3, CYTH2, CYTH1, CYTH4).
  CYTH3 group activates ARF1/103878897 [ARF1_2].
  ARF1/103878897 [ARF1_2] activates PLD2/PLD1.
  AGT activates AGTR1 group.
  101004461 [IGH] activates FCER1A/MS4A2/FCER1G.
  FCER1A/MS4A2/FCER1G activates FYN and SYK.
  FYN activates GAB2 by phosphorylation.
  GAB2 activates PIK3CD group.
  SYK activates GAB2 by phosphorylation.
  AVP activates AGTR1 group.
  Prostaglandin F2alpha activates AGTR1 group.
  1-Acyl-sn-glycerol 3-phosphate activates AGTR1 group.
  L-Glutamate activates AGTR1 group.
  CXCL8 activates AGTR1 group.

[Genes]
  PIP5K1A (100137415): phosphatidylinositol 4-phosphate 5-kinase type-1 alpha [K00889; EC 2.7.1.68]
  PIP5K1B (101024648): phosphatidylinositol 4-phosphate 5-kinase type-1 beta isoform X1 [K00889; EC 2.7.1.68]
  101026303: LOW QUALITY PROTEIN: phosphatidylinositol 4-phosphate 5-kinase type-1 gamma [K00889; EC 2.7.1.68]
  DGKE (101003123): diacylglycerol kinase epsilon isoform X1 [K00901; EC 2.7.1.107]
  DGKI (101003595): diacylglycerol kinase iota isoform X10 [K00901; EC 2.7.1.107]
  DGKB (101004291): diacylglycerol kinase beta isoform X1 [K00901; EC 2.7.1.107]
  DGKD (101006466): diacylglycerol kinase delta isoform X8 [K00901; EC 2.7.1.107]
  DGKZ (101007381): diacylglycerol kinase zeta isoform X1 [K00901; EC 2.7.1.107]
  DGKQ (101020377): LOW QUALITY PROTEIN: diacylglycerol kinase theta [K00901; EC 2.7.1.107]
  DGKG (101020864): diacylglycerol kinase gamma isoform X1 [K00901; EC 2.7.1.107]
  DGKA (101023550): diacylglycerol kinase alpha isoform X4 [K00901; EC 2.7.1.107]
  DGKH (101024064): diacylglycerol kinase eta isoform X8 [K00901; EC 2.7.1.107]
  DGKK (101025294): diacylglycerol kinase kappa [K00901; EC 2.7.1.107]
  PIK3CD (101002278): LOW QUALITY PROTEIN: phosphatidylinositol 4,5-bisphosphate 3-kinase catalytic subunit delta isoform [K00922; EC 2.7.1.153]
  PIK3CA (101004976): phosphatidylinositol 4,5-bisphosphate 3-kinase catalytic subunit alpha isoform isoform X1 [K00922; EC 2.7.1.153]
  PIK3CB (101008699): phosphatidylinositol 4,5-bisphosphate 3-kinase catalytic subunit beta isoform isoform X1 [K00922; EC 2.7.1.153]
  PLPP3 (101007017): phospholipid phosphatase 3 [K01080; EC 3.1.3.4, 3.1.3.113, 3.1.3.114, 3.1.3.115]
  101025279: phospholipid phosphatase 1 [K01080; EC 3.1.3.4, 3.1.3.113, 3.1.3.114, 3.1.3.115]
  116274895: phospholipid phosphatase 1-like isoform X1 [K01080; EC 3.1.3.4, 3.1.3.113, 3.1.3.114, 3.1.3.115]
  116274897: phospholipid phosphatase 1 isoform X1 [K01080; EC 3.1.3.4, 3.1.3.113, 3.1.3.114, 3.1.3.115]
  PLD2 (101017925): phospholipase D2 isoform X2 [K01115; EC 3.1.4.4]
  PLD1 (101018997): phospholipase D1 isoform X1 [K01115; EC 3.1.4.4]
  PLCG1 (101012165): 1-phosphatidylinositol 4,5-bisphosphate phosphodiesterase gamma-1 isoform X2 [K01116; EC 3.1.4.11]
  F2 (101003685): prothrombin [K01313; EC 3.4.21.5]
  DNM1 (101004866): dynamin-1 isoform X1 [K01528; EC 3.6.5.5]
  DNM3 (101026381): dynamin-3 isoform X4 [K01528; EC 3.6.5.5]
  PIK3R1 (100510873): phosphatidylinositol 3-kinase regulatory subunit alpha isoform X4 [K02649]
  PIK3R3 (101002971): phosphatidylinositol 3-kinase regulatory subunit gamma isoform X1 [K02649]
  PIK3R2 (101009981): phosphatidylinositol 3-kinase regulatory subunit beta [K02649]
  PRKCA (101016532): protein kinase C alpha type isoform X4 [K02677; EC 2.7.11.13]
  HRAS (101002992): GTPase HRas isoform X2 [K02833]
  SOS2 (101003749): son of sevenless homolog 2 isoform X1 [K03099]
  SOS1 (101022024): son of sevenless homolog 1 isoform X1 [K03099]
  F2R (101014878): proteinase-activated receptor 1 [K03914]
  AGTR1 (101003219): type-1 angiotensin II receptor [K04166]
  CXCR1 (101017773): C-X-C chemokine receptor type 1 isoform X1 [K04175]
  AVPR1A (101024252): arginine vasopressin receptor 1A [K04226]
  AVPR1B (100999376): arginine vasopressin receptor 1B [K04227]
  AVPR2 (100137253): arginine vasopressin receptor 2 [K04228]
  PTGFR (101016845): prostaglandin F receptor [K04262]
  LPAR6 (101017943): lysophosphatidic acid receptor 6 [K04273]
  LPAR4 (101018216): lysophosphatidic acid receptor 4 [K04275]
  LPAR1 (101008582): lysophosphatidic acid receptor 1 isoform X1 [K04289]
  LPAR2 (101002801): LOW QUALITY PROTEIN: lysophosphatidic acid receptor 2 [K04291]
  LPAR3 (101001691): lysophosphatidic acid receptor 3 [K04294]
  GNA12 (101015317): guanine nucleotide-binding protein subunit alpha-12 isoform X1 [K04346]
  RAPGEF4 (100997024): rap guanine nucleotide exchange factor 4 isoform X1 [K04351]
  EGF (101026665): LOW QUALITY PROTEIN: pro-epidermal growth factor [K04357]
  PDGFA (100998521): platelet-derived growth factor subunit A isoform X2 [K04359]
  EGFR (101003588): epidermal growth factor receptor isoform X1 [K04361; EC 2.7.10.1]
  PDGFRA (101022081): platelet-derived growth factor receptor alpha [K04363; EC 2.7.10.1]
  GRB2 (101002675): growth factor receptor-bound protein 2 [K04364]
  RAF1 (101009029): RAF proto-oncogene serine/threonine-protein kinase isoform X1 [K04366; EC 2.7.11.1]
  MAP2K1 (101008394): dual specificity mitogen-activated protein kinase kinase 1 isoform X1 [K04368; EC 2.7.12.2]
  MAP2K2 (101004074): dual specificity mitogen-activated protein kinase kinase 2 isoform X1 [K04369; EC 2.7.12.2]
  MAPK3 (101006756): mitogen-activated protein kinase 3 isoform X1 [K04371; EC 2.7.11.24]
  MAPK1 (101012041): mitogen-activated protein kinase 1 [K04371; EC 2.7.11.24]
  AKT2 (100381179): RAC-beta serine/threonine-protein kinase [K04456; EC 2.7.11.1]
  AKT3 (100997634): RAC-gamma serine/threonine-protein kinase isoform X1 [K04456; EC 2.7.11.1]
  AKT1 (101000402): RAC-alpha serine/threonine-protein kinase isoform X1 [K04456; EC 2.7.11.1]
  RHOA (101023586): transforming protein RhoA isoform X1 [K04513]
  INS (100997985): insulin isoform X2 [K04526]
  INSR (101012351): insulin receptor [K04527; EC 2.7.10.1]
  GRM1 (101005483): metabotropic glutamate receptor 1 isoform X1 [K04603]
  GRM5 (101020156): metabotropic glutamate receptor 5 isoform X1 [K04604]
  GRM2 (101025227): metabotropic glutamate receptor 2 [K04605]
  GRM3 (101009386): metabotropic glutamate receptor 3 [K04606]
  GRM4 (101003827): metabotropic glutamate receptor 4 [K04607]
  GRM6 (101013215): metabotropic glutamate receptor 6 [K04608]
  GRM7 (101013875): metabotropic glutamate receptor 7 [K04609]
  GRM8 (100137389): metabotropic glutamate receptor 8 [K04610]
  101006785: guanine nucleotide-binding protein G(s) subunit alpha [K04632]
  103887915: guanine nucleotide-binding protein G(s) subunit alpha [K04632]
  GNA13 (101010815): guanine nucleotide-binding protein subunit alpha-13 isoform X1 [K04639]
  SPHK2 (101010713): sphingosine kinase 2 isoform X1 [K04718; EC 2.7.1.91]
  SPHK1 (101020308): sphingosine kinase 1 isoform X3 [K04718; EC 2.7.1.91]
  CXCR2 (101017180): C-X-C chemokine receptor type 2 [K05050]
  103876540: C-X-C chemokine receptor type 2 [K05050]
  PDGFRB (101008264): platelet-derived growth factor receptor beta [K05089; EC 2.7.10.1]
  KIT (101021734): mast/stem cell growth factor receptor Kit isoform X5 [K05091; EC 2.7.10.1]
  AVP (100999241): arginine vasopressin [K05242]
  PDGFD (101003924): platelet-derived growth factor D isoform X1 [K05450]
  PDGFC (101025143): platelet-derived growth factor C isoform X1 [K05450]
  KITLG (101011930): kit ligand isoform X1 [K05461]
  FYN (101003717): tyrosine-protein kinase Fyn isoform X1 [K05703; EC 2.7.10.2]
  SYK (101024880): tyrosine-protein kinase SYK isoform X6 [K05855; EC 2.7.10.2]
  PLCB1 (100998763): 1-phosphatidylinositol 4,5-bisphosphate phosphodiesterase beta-1 isoform X1 [K05858; EC 3.1.4.11]
  PLCB4 (100999120): 1-phosphatidylinositol 4,5-bisphosphate phosphodiesterase beta-4 isoform X5 [K05858; EC 3.1.4.11]
  PLCB2 (101010000): 1-phosphatidylinositol 4,5-bisphosphate phosphodiesterase beta-2 isoform X4 [K05858; EC 3.1.4.11]
  PLCB3 (101012903): 1-phosphatidylinositol 4,5-bisphosphate phosphodiesterase beta-3 [K05858; EC 3.1.4.11]
  PLCG2 (101004091): 1-phosphatidylinositol 4,5-bisphosphate phosphodiesterase gamma-2 isoform X1 [K05859; EC 3.1.4.11]
  PTK2B (101023887): protein-tyrosine kinase 2-beta isoform X1 [K05871; EC 2.7.10.2]
  SHC1 (101001939): SHC-transforming protein 1 isoform X2 [K06279]
  101004461: immunoglobulin heavy chain [K06856]
  MTOR (101015041): serine/threonine-protein kinase mTOR isoform X2 [K07203; EC 2.7.11.1]
  TSC1 (101024169): hamartin isoform X4 [K07206]
  TSC2 (101025020): tuberin isoform X12 [K07207]
  RHEB (101004763): GTP-binding protein Rheb isoform X1 [K07208]
  PTPN11 (101008549): tyrosine-protein phosphatase non-receptor type 11 isoform X1 [K07293; EC 3.1.3.48]
  KRAS (101017528): GTPase KRas isoform X2 [K07827]
  NRAS (101026253): GTPase NRas isoform X2 [K07828]
  RRAS (101012607): ras-related protein R-Ras [K07829]
  RRAS2 (101021694): ras-related protein R-Ras2 isoform X1 [K07830]
  MRAS (101009948): ras-related protein M-Ras isoform X1 [K07831]
  RALA (100997883): ras-related protein Ral-A [K07834]
  RALB (101018519): ras-related protein Ral-B isoform X1 [K07835]
  ARF1 (101026489): ADP-ribosylation factor 1 [K07937]
  103878897: LOW QUALITY PROTEIN: ADP-ribosylation factor 2 [K07937]
  ARF6 (101000843): ADP-ribosylation factor 6 [K07941]
  FCER1G (101004255): high affinity immunoglobulin epsilon receptor subunit gamma [K07983]
  101025773: Rap guanine nucleotide exchange factor 3 [K08014]
  RAPGEF3 (116268864): rap guanine nucleotide exchange factor 3 isoform X1 [K08014]
  116273061: Rap guanine nucleotide exchange factor 3 [K08014]
  ADCY1 (100998237): adenylate cyclase type 1 [K08041; EC 4.6.1.1]
  ADCY2 (101006754): adenylate cyclase type 2 isoform X1 [K08042; EC 4.6.1.1]
  ADCY3 (101006469): adenylate cyclase type 3 isoform X1 [K08043; EC 4.6.1.1]
  ADCY4 (101021139): adenylate cyclase type 4 isoform X1 [K08044; EC 4.6.1.1]
  ADCY5 (101014828): adenylate cyclase type 5 [K08045; EC 4.6.1.1]
  ADCY6 (101008785): adenylate cyclase type 6 isoform X3 [K08046; EC 4.6.1.1]
  ADCY7 (101000833): adenylate cyclase type 7 isoform X1 [K08047; EC 4.6.1.1]
  ADCY8 (101007115): adenylate cyclase type 8 isoform X3 [K08048; EC 4.6.1.1]
  ADCY9 (101004325): adenylate cyclase type 9 isoform X2 [K08049; EC 4.6.1.1]
  FCER1A (101003446): high affinity immunoglobulin epsilon receptor subunit alpha [K08089]
  MS4A2 (101014234): high affinity immunoglobulin epsilon receptor subunit beta [K08090]
  GAB2 (101021815): GRB2-associated-binding protein 2 isoform X2 [K08091]
  LPAR5 (101020371): lysophosphatidic acid receptor 5 [K08390]
  100997587: ral guanine nucleotide dissociation stimulator [K08732]
  RALGDS (101006888): ral guanine nucleotide dissociation stimulator isoform X4 [K08732]
  GAB1 (101008734): GRB2-associated-binding protein 1 isoform X4 [K09593]
  AGT (101013870): angiotensinogen isoform X2 [K09821]
  CXCL8 (100381196): interleukin-8 precursor [K10030]
  AGPAT2 (101023337): 1-acyl-sn-glycerol-3-phosphate acyltransferase beta [K13509; EC 2.3.1.51]
  AGPAT3 (101000229): LOW QUALITY PROTEIN: 1-acyl-sn-glycerol-3-phosphate acyltransferase gamma [K13523; EC 2.3.1.51, 2.3.1.-]
  AGPAT4 (101010347): 1-acyl-sn-glycerol-3-phosphate acyltransferase delta [K13523; EC 2.3.1.51, 2.3.1.-]
  101000142: cytosolic phospholipase A2 beta [K16342; EC 3.1.1.4]
  PLA2G4E (101002468): cytosolic phospholipase A2 epsilon [K16342; EC 3.1.1.4]
  PLA2G4D (101002819): cytosolic phospholipase A2 delta [K16342; EC 3.1.1.4]
  PLA2G4C (101004198): cytosolic phospholipase A2 gamma [K16342; EC 3.1.1.4]
  PLA2G4F (101007440): cytosolic phospholipase A2 zeta [K16342; EC 3.1.1.4]
  PLA2G4A (101026142): cytosolic phospholipase A2 [K16342; EC 3.1.1.4]
  PDGFB (101010999): platelet-derived growth factor subunit B [K17386]
  101006054: SHC-transforming protein 2 [K17447]
  SHC3 (101024393): SHC-transforming protein 3 [K17448]
  101014651: SHC-transforming protein 4 [K17449]
  116272720: SHC-transforming protein 4 [K17449]
  116272724: SHC-transforming protein 4 [K17449]
  116272729: SHC-transforming protein 4 [K17449]
  116272733: SHC-transforming protein 4 [K17449]
  116272789: SHC-transforming protein 4 [K17449]
  CYTH3 (101002659): cytohesin-3 isoform X1 [K18441]
  CYTH2 (101008736): cytohesin-2 isoform X1 [K18441]
  CYTH1 (101009174): cytohesin-1 isoform X1 [K18441]
  CYTH4 (101016830): cytohesin-4 isoform X1 [K18441]
  AGPAT5 (100999462): LOW QUALITY PROTEIN: 1-acyl-sn-glycerol-3-phosphate acyltransferase epsilon [K19007; EC 2.3.1.51]
  PIK3CG (101018542): phosphatidylinositol 4,5-bisphosphate 3-kinase catalytic subunit gamma isoform isoform X1 [K21289; EC 2.7.1.153]
  PIK3R6 (101000692): phosphoinositide 3-kinase regulatory subunit 6 isoform X1 [K21290]
  PIK3R5 (101001384): phosphoinositide 3-kinase regulatory subunit 5 isoform X1 [K21290]
  DNM2 (100999429): dynamin-2 isoform X9 [K23484; EC 3.6.5.5]
